Organism: Secundilactobacillus odoratitofui DSM 19909 = JCM 15043. Proteins placed by automatic annotation (unreviewed entries).

Member: ribonucleoside-diphosphate reductase (EC 1.17.4.1). Genes: FD04_GL000065 (A0A0R1LVY5), FD04_GL000064 (A0A0R1M3W3)
  a 2'-deoxyribonucleoside 5'-diphosphate + [thioredoxin]-disulfide + H2O = a ribonucleoside 5'-diphosphate + [thioredoxin]-dithiol [RHEA:23252]

Pathway: DNA replication (genetic information processing) in Secundilactobacillus odoratitofui DSM 19909 = JCM 15043.
